Endocytosis - Monodelphis domestica (gray short-tailed opossum)
KEGG pathway mdo04144
Organism: Monodelphis domestica (gray short-tailed opossum) (Eukaryotes > Animals > Mammals > Didelphimorphia)
Projected from a reference pathway through KEGG orthologs, so not all of it need apply to this organism.
Class: Cellular Processes > Transport and catabolism

Endocytosis is a mechanism for cells to remove ligands, nutrients, and plasma membrane (PM) proteins, and lipids from the cell surface, bringing them into the cell interior. Transmembrane proteins entering through clathrin-dependent endocytosis (CDE) have sequences in their cytoplasmic domains that bind to the APs (adaptor-related protein complexes) and enable their rapid removal from the PM. In addition to APs and clathrin, there are numerous accessory proteins including dynamin. Depending on the various proteins that enter the endosome membrane, these cargoes are sorted to distinct destinations. Some cargoes, such as nutrient receptors, are recycled back to the PM. Ubiquitylated membrane proteins, such as activated growth-factor receptors, are sorted into intraluminal vesicles and eventually end up in the lysosome lumen via multivesicular endosomes (MVEs). There are distinct mechanisms of clathrin-independent endocytosis (CIE) depending upon the cargo and the cell type.

[Interactions and regulation (reference wiring, genes placed by orthology)]
* TGFBR1/TGFBR2 phosphorylates SMAD2/SMAD3.
* The complex of SH3KBP1 + SH3GL3 group (SH3GL3, SH3GL2, SH3GL1, SH3GLB1, SH3GLB2) + CBLB/CBL/CBLC binds EGFR group (EGFR, PDGFRA, FGFR2, FGFR3, FGFR4, IGF1R).
* The complex of EPN3/EPN1/EPN2 + EPS15L1/EPS15 binds EGFR group.
* CBLB group (CBLB, CBL, CBLC, NEDD4, NEDD4L, MDM2, TRAF6, RNF41, ITCH, SMURF1, SMURF2, WWP1, 103092862 [MDM2]) ubiquitinates EGFR group.
* The complex of LDLRAP1 + DAB2 binds LDLR.
* The complex of GRK7 group (GRK7, GRK1, GRK3, GRK4, GRK5, GRK6) + ARRB1/ARRB2/100014847 [ARRB] phosphorylates CXCR1 group (CXCR1, CXCR2, CXCR4, 100023438 [CCR5], 100029731 [CCR5], 100030002 [CCR5]).
* RHOA binds IL2RA/IL2RB/IL2RG.
* SRC phosphorylates CAV1/CAV2/CAV3.
* EHD3 binds RBSN.
* RBSN binds RAB4A and EHD1.
* RAB4A binds RUFY2/RUFY1.
* EHD1 binds RAB11FIP2/RAB11FIP1/103106229 [RAB11FIP1_2_5].
* RAB11FIP2/RAB11FIP1/103106229 [RAB11FIP1_2_5] binds RAB11A/RAB11B.
* VPS45 binds RBSN.
* CHMP5 binds VPS4A/VPS4B.
* VPS4A/VPS4B binds VTA1.
* CHMP7 binds CHMP4A/CHMP4B/CHMP4C.
* CHMP4A/CHMP4B/CHMP4C binds PDCD6IP.
* CHMP1A group (CHMP1A, 100012112 [CHMP1], 100013717 [CHMP1], 100020945 [CHMP1]) binds the complex of VPS4A/VPS4B + VTA1 and CHMP2B.
* HGS binds STAM2/STAM.
* MVB12A/MVB12B binds PDCD6IP.

[Genes]
* PIP5K1C (100010549): phosphatidylinositol-4-phosphate 5-kinase type 1 gamma [K00889; EC 2.7.1.68]
* PIP5K1A (100017950): phosphatidylinositol-4-phosphate 5-kinase type 1 alpha [K00889; EC 2.7.1.68]
* PIP5K1B (100021835): phosphatidylinositol-4-phosphate 5-kinase type 1 beta [K00889; EC 2.7.1.68]
* GRK7 (100013800): G protein-coupled receptor kinase 7 [K00909; EC 2.7.11.14]
* GRK1 (100016174): G protein-coupled receptor kinase 1 [K00909; EC 2.7.11.14]
* GRK3 (100009844): G protein-coupled receptor kinase 3 [K00910; EC 2.7.11.15]
* PLD1 (100009769): phospholipase D1 [K01115; EC 3.1.4.4]
* PLD2 (100618309): phospholipase D2 [K01115; EC 3.1.4.4]
* DNM2 (100011387): dynamin 2 [K01528, K23484; EC 3.6.5.5, 3.6.5.5]
* DNM1 (100012623): dynamin 1 [K01528; EC 3.6.5.5]
* DNM1L (100012742): dynamin 1 like [K01528; EC 3.6.5.5]
* DNM3 (100015400): dynamin 3 [K01528; EC 3.6.5.5]
* HRAS (100032921): HRas proto-oncogene, GTPase [K02833]
* TRAF6 (100010055): TNF receptor associated factor 6 [K03175; EC 2.3.2.27]
* 100011711: heat shock 70 kDa protein 6-like [K03283]
* 100015032: heat shock 70 kDa protein 6-like [K03283]
* HSPA1L (100023576): heat shock 70 kDa protein 1-like [K03283]
* HSPA1A (100023597): heat shock 70 kDa protein 1 [K03283]
* HSPA8 (100030633): heat shock protein family [K03283]
* 100032797: heat shock protein SSC1, mitochondrial-like [K03283]
* 103100712: heat shock cognate 71 kDa protein-like [K03283]
* CXCR1 (100012266): C-X-C chemokine receptor type 1 [K04175]
* 100023438: C-C chemokine receptor type 5-like [K04180]
* 100029731: C-C chemokine receptor type 5-like [K04180]
* 100030002: C-C chemokine receptor type 5-like [K04180]
* CXCR4 (100016627): C-X-C motif chemokine receptor 4 [K04189]
* PARD3 (100022889): par-3 family cell polarity regulator [K04237]
* EGFR (100029625): epidermal growth factor receptor [K04361; EC 2.7.10.1]
* PDGFRA (100013088): platelet derived growth factor receptor alpha [K04363; EC 2.7.10.1]
* TGFBR2 (100031897): transforming growth factor beta receptor 2 [K04388; EC 2.7.11.30]
* 100009767: cell division control protein 42 homolog [K04393]
* CDC42 (100023099): cell division cycle 42 [K04393]
* ARRB1 (100012179): arrestin beta 1 [K04439]
* 100014847: beta-arrestin-2-like [K04439]
* ARRB2 (100016052): arrestin beta 2 [K04439]
* SMAD2 (100014493): SMAD family member 2 [K04500]
* SMAD3 (100018703): SMAD family member 3 [K04500, K23605]
* RHOA (100021110): ras homolog family member [K04513]
* CLTA (100013047): clathrin light chain A [K04644]
* CLTB (100027439): clathrin light chain B [K04645]
* CLTC (100010713): clathrin heavy chain [K04646]
* CLTCL1 (100029287): clathrin heavy chain like 1 [K04646]
* TGFBR1 (100011507): transforming growth factor beta receptor 1 [K04674; EC 2.7.11.30]
* SMURF1 (100015651): SMAD specific E3 ubiquitin protein ligase 1 [K04678; EC 2.3.2.26]
* SMURF2 (100029596): SMAD specific E3 ubiquitin protein ligase 2 [K04678; EC 2.3.2.26]
* ZFYVE9 (100010937): zinc finger FYVE-type containing 9 [K04679]
* ZFYVE16 (100016054): zinc finger FYVE-type containing 16 [K04679]
* STAM2 (100020075): signal transducing adaptor molecule 2 [K04705]
* STAM (100026791): signal transducing adaptor molecule [K04705]
* CBLB (100011932): Cbl proto-oncogene [K04707, K22517; EC 2.3.2.27, 2.3.2.27]
* CBL (100031184): Cbl proto-oncogene [K04707; EC 2.3.2.27]
* CXCR2 (100012302): C-X-C chemokine receptor type 2 [K05050]
* IL2RA (103093188): interleukin 2 receptor subunit alpha [K05068]
* IL2RB (100025393): interleukin 2 receptor subunit beta [K05069]
* IL2RG (100619507): interleukin 2 receptor subunit gamma [K05070]
* IGF1R (100020095): insulin like growth factor 1 receptor [K05087; EC 2.7.10.1]
* FGFR2 (100025727): fibroblast growth factor receptor 2 [K05093; EC 2.7.10.1]
* FGFR3 (100023287): fibroblast growth factor receptor 3 [K05094; EC 2.7.10.1]
* FGFR4 (100031838): fibroblast growth factor receptor 4 [K05095; EC 2.7.10.1]
* ITCH (100032356): itchy E3 ubiquitin protein ligase [K05632; EC 2.3.2.26]
* WWP1 (100029107): WW domain containing E3 ubiquitin protein ligase 1 [K05633; EC 2.3.2.26]
* SRC (100029391): SRC proto-oncogene, non-receptor tyrosine kinase [K05704; EC 2.7.10.2]
* ARPC5L (100015743): actin related protein 2/3 complex subunit 5 like [K05754]
* ARPC5 (100018488): actin related protein 2/3 complex subunit 5 [K05754]
* ARPC4 (103100567): actin related protein 2/3 complex subunit 4 [K05755]
* 100015059: actin-related protein 2/3 complex subunit 3 [K05756]
* ARPC3 (100020355): actin related protein 2/3 complex subunit 3 [K05756]
* ARPC1A (100011720): actin related protein 2/3 complex subunit 1A [K05757]
* ARPC1B (100011761): actin related protein 2/3 complex subunit 1B [K05757]
* ARPC2 (100011642): actin related protein 2/3 complex subunit 2 [K05758]
* PRKCI (100010646): protein kinase [K06069; EC 2.7.11.13]
* PARD6G (100017248): par-6 family cell polarity regulator gamma [K06093]
* PARD6A (100021195): par-6 family cell polarity regulator alpha [K06093]
* PARD6B (100022922): par-6 family cell polarity regulator beta [K06093]
* CAV1 (100011809): caveolin 1 [K06278]
* TFRC (100015188): transferrin receptor [K06503]
* IGF2R (100027969): insulin like growth factor 2 receptor [K06564]
* MDM2 (100021398): MDM2 proto-oncogene [K06643; EC 2.3.2.27]
* 103092862: E3 ubiquitin-protein ligase Mdm2-like [K06643; EC 2.3.2.27]
* MHC-I (100009719): BOLA class I histocompatibility antigen, alpha chain BL3-7 [K06751]
* Mhc-1 (100024719): BOLA class I histocompatibility antigen, alpha chain BL3-7-like [K06751]
* MODO-UM (100026156): MHC class I antigen [K06751]
* MODO-UE (100026178): MHC class I antigen [K06751]
* MODO-UJ (100026665): MHC class I antigen [K06751]
* MODO-UI (100026781): MHC class I antigen [K06751]
* Modo-UA (100026802): patr class I histocompatibility antigen, A-5 alpha chain [K06751]
* MODO-UK (100026822): HLA class I histocompatibility antigen, A-69 alpha chain-like [K06751]
* Modo-UT5 (103092123): class I histocompatibility antigen, F10 alpha chain-like [K06751]
* Modo-UT6 (103092429): zinc-alpha-2-glycoprotein-like [K06751]
* 103093835: class I histocompatibility antigen, Gogo-OKO alpha chain-like [K06751]
* Modo-UT9 (103093918): zinc-alpha-2-glycoprotein-like [K06751]
* Modo-UT10 (103094094): zinc-alpha-2-glycoprotein-like [K06751]
* 103094634: major histocompatibility complex class I-related gene protein-like [K06751]
* 103095253: zinc-alpha-2-glycoprotein-like [K06751]
* Modo-UT15 (103096009): zinc-alpha-2-glycoprotein-like [K06751]
* 103103471: BOLA class I histocompatibility antigen, alpha chain BL3-7-like [K06751]
* 103106169: uncharacterized LOC103106169 [K06751]
* Modo-UT3 (103106351): H-2 class I histocompatibility antigen, alpha chain-like [K06751]
* 107651120: RT1 class I histocompatibility antigen, AA alpha chain-like [K06751]
* 107651418: mamu class I histocompatibility antigen, alpha chain F-like [K06751]
* MHC-1 (751097): major histocompatibility complex class I [K06751]
* MODO-UG (780946): MHC class I antigen [K06751]
* MODO-UB (790902): MHC class I antigen [K06751]
* MODO-UC (790903): MHC class I antigen [K06751]
* RAB35 (100024434): RAB35, member RAS oncogene family [K07876]
* RAB4A (100029270): RAB4A, member RAS oncogene family [K07879]
* RAB5A (100024447): RAB5A, member RAS oncogene family [K07887]
* RAB5B (100017251): RAB5B, member RAS oncogene family [K07888]
* RAB5C (100011633): RAB5C, member RAS oncogene family [K07889]
* RAB31 (100016973): RAB31, member RAS oncogene family [K07891]
* RAB22A (100021761): RAB22A, member RAS oncogene family [K07891]
* RAB7A (100017336): RAB7A, member RAS oncogene family [K07897; EC 3.6.5.2]
* RAB8A (100014326): RAB8A, member RAS oncogene family [K07901]
* RAB10 (100025516): RAB10, member RAS oncogene family [K07903]
* RAB11A (100018220): RAB11A, member RAS oncogene family [K07904]
* RAB11B (100025384): RAB11B, member RAS oncogene family [K07905]
* ARF1 (100019391): ADP ribosylation factor 1 [K07937]
* ARF4 (100010186): ADP ribosylation factor 4 [K07939]
* ARF5 (100014430): ADP ribosylation factor 5 [K07940]
* ARF6 (100024405): ADP ribosylation factor 6 [K07941]
* GRK4 (100021366): G protein-coupled receptor kinase 4 [K08291; EC 2.7.11.16]
* GRK5 (100026232): G protein-coupled receptor kinase 5 [K08291; EC 2.7.11.16]
* GRK6 (100031943): G protein-coupled receptor kinase 6 [K08291; EC 2.7.11.16]
* DNAJC6 (100031093): DnaJ heat shock protein family (Hsp40) member C6 [K09526]
* PML (100029464): promyelocytic leukemia [K10054; EC 2.3.2.-]
* CAPZA1 (100030578): capping actin protein of muscle Z-line alpha subunit 1 [K10364]
* CAPZA3 (103098152): capping actin protein of muscle Z-line alpha subunit 3 [K10364]
* CAPZA2 (780952): capping actin protein of muscle Z-line alpha subunit 2 [K10364]
* CAPZB (100027610): capping actin protein of muscle Z-line beta subunit [K10365]
* KIF5C (100013478): kinesin family member 5C [K10396; EC 5.6.1.3]
* KIF5B (100023318): kinesin family member 5B [K10396; EC 5.6.1.3]
* NEDD4 (100020178): neural precursor cell expressed, developmentally down-regulated 4, E3 ubiquitin protein ligase [K10591; EC 2.3.2.26]
* SH3GL3 (100012042): endophilin-A [K11247]
* SH3GL2 (100021053): endophilin-A [K11247]
* SH3GL1 (100022993): endophilin-A [K11247]
* SH3GLB1 (100009963): SH3-domain GRB2-like endophilin B1 [K11248]
* AP2A1 (100030198): adaptor related protein complex 2 alpha 1 subunit [K11824]
* AP2B1 (100017800): adaptor related protein complex 2 beta 1 subunit [K11825]
* AP2M1 (100011981): adaptor related protein complex 2 mu 1 subunit [K11826]
* AP2S1 (100021079): adaptor related protein complex 2 sigma 1 subunit [K11827]
* USP8 (100026038): ubiquitin specific peptidase 8 [K11839; EC 3.4.19.12]
* STAMBP (100023713): STAM binding protein [K11866; EC 3.4.19.12]
* RNF41 (103103111): ring finger protein 41 [K11981; EC 2.3.2.27]
* HGS (100025702): hepatocyte growth factor-regulated tyrosine kinase substrate [K12182]
* TSG101 (100019704): tumor susceptibility 101 [K12183]
* 100015907: vacuolar protein sorting-associated protein 28 homolog [K12184]
* VPS28 (100016012): VPS28, ESCRT-I subunit [K12184]
* VPS37A (100021722): vacuolar protein sorting 37 homolog A (S. cerevisiae) [K12185]
* VPS37B (100022642): VPS37B, ESCRT-I subunit [K12185]
* VPS37C (100027110): VPS37C, ESCRT-I subunit [K12185]
* VPS37D (100029510): VPS37D, ESCRT-I subunit [K12185]
* MVB12A (100014217): ESCRT-I complex subunit MVB12 [K12186]
* MVB12B (100020124): ESCRT-I complex subunit MVB12 [K12186]
* SNF8 (100018637): SNF8, ESCRT-II complex subunit [K12188]
* VPS25 (100618973): vacuolar protein sorting 25 homolog [K12189]
* VPS36 (100021768): vacuolar protein sorting 36 homolog (S. cerevisiae) [K12190]
* CHMP2B (100030296): charged multivesicular body protein 2B [K12192]
* CHMP3 (100029752): charged multivesicular body protein 3 [K12193]
* CHMP4A (100030788): charged multivesicular body protein 4A [K12194]
* CHMP4B (100032325): charged multivesicular body protein 4B [K12194]
* CHMP6 (100030654): charged multivesicular body protein 6 [K12195]
* VPS4A (100020119): vacuolar protein sorting 4 homolog [K12196]
* VPS4B (100024840): vacuolar protein sorting 4 homolog [K12196]
* 100012112: charged multivesicular body protein 1b-2-like [K12197]
* 100013717: charged multivesicular body protein 1b-2-like [K12197]
* 100020945: charged multivesicular body protein 1b-2 [K12197]
* CHMP1A (100027258): charged multivesicular body protein 1A [K12197]
* CHMP5 (100009921): charged multivesicular body protein 5 [K12198]
* VTA1 (100026281): vacuolar protein sorting-associated protein VTA1 [K12199]
* PDCD6IP (100012740): programmed cell death 6 interacting protein [K12200]
* SH3KBP1 (100013895): SH3-domain kinase binding protein 1 [K12470]
* EPN3 (100012701): epsin 3 [K12471]
* EPN1 (100014542): epsin 1 [K12471]
* EPN2 (100016039): epsin 2 [K12471]
* EPS15L1 (100014974): epidermal growth factor receptor substrate 15 [K12472]
* EPS15 (100618642): epidermal growth factor receptor substrate 15 [K12472]
* LDLR (654363): low density lipoprotein receptor [K12473]
* LDLRAP1 (100014014): low density lipoprotein receptor adapter protein 1 [K12474]
* DAB2 (100019082): disabled homolog 2, mitogen-responsive phosphoprotein (Drosophila) [K12475]
* EHD3 (100031474): EH-domain containing 3 [K12476]
* EHD4 (100009772): EH domain containing 4 [K12477]
* EEA1 (100015221): early endosome antigen 1 [K12478]
* VPS45 (100016581): vacuolar protein sorting 45 homolog (S. cerevisiae) [K12479]
* RABEP1 (103096412): Rab GTPase-binding effector protein 1 [K12480]
* RBSN (100025698): rabenosyn-5 [K12481]
* RUFY2 (100015003): RUN and FYVE domain-containing protein 1/2 [K12482]
* RUFY1 (100029305): RUN and FYVE domain containing 1 [K12482]
* EHD1 (100030737): EH domain containing 1 [K12483]
* RAB11FIP2 (100026599): RAB11 family interacting protein 2 (class I) [K12484]
* RAB11FIP1 (100032939): RAB11 family interacting protein 1 (class I) [K12484]
* 103106229: Rab11 family-interacting protein 1/2/5 [K12484]
* RAB11FIP4 (100019006): RAB11 family interacting protein 4 (class II) [K12485]
* RAB11FIP3 (100020138): Rab11 family-interacting protein 3/4 [K12485]
* SMAP1 (100016053): small ArfGAP 1 [K12486]
* SMAP2 (100025294): small ArfGAP2 [K12486]
* GIT2 (100028198): G protein-coupled receptor kinase interactor 2 [K12487]
* ASAP2 (100028153): ArfGAP with SH3 domain, ankyrin repeat and PH domain 2 [K12488]
* ASAP1 (100032423): Arf-GAP with SH3 domain, ANK repeat and PH domain-containing protein [K12488]
* ACAP1 (100016342): ArfGAP with coiled-coil, ankyrin repeat and PH domains 1 [K12489]
* ACAP2 (100019124): ArfGAP with coiled-coil, ankyrin repeat and PH domains 2 [K12489]
* 103102785: arf-GAP with coiled-coil, ANK repeat and PH domain-containing protein 3-like [K12489]
* ARAP1 (100014939): ArfGAP with RhoGAP domain, ankyrin repeat and PH domain 1 [K12490, K18439]
* ARAP2 (100023188): ArfGAP with RhoGAP domain, ankyrin repeat and PH domain 2 [K12490, K18440]
* ARAP3 (100027875): ArfGAP with RhoGAP domain, ankyrin repeat and PH domain 3 [K12490]
* AGAP3 (100018281): ArfGAP with GTPase domain, ankyrin repeat and PH domain 3 [K12491]
* ARFGAP1 (100020057): ADP-ribosylation factor GTPase-activating protein 1 [K12492]
* ARFGAP2 (100012113): ADP-ribosylation factor GTPase activating protein 2 [K12493]
* ARFGAP3 (100016911): ADP-ribosylation factor GTPase-activating protein 2/3 [K12493]
* PSD2 (100025967): PH and SEC7 domain-containing protein [K12494]
* PSD (100029198): pleckstrin and Sec7 domain containing [K12494]
* PSD3 (100033063): pleckstrin and Sec7 domain containing 3 [K12494]
* PSD4 (100618831): PH and SEC7 domain-containing protein [K12494]
* IQSEC2 (100019788): IQ motif and SEC7 domain-containing protein [K12495]
* IQSEC1 (100028571): IQ motif and Sec7 domain 1 [K12495]
* IQSEC3 (100619820): IQ motif and Sec7 domain 3 [K12495]
* AMPH (100015587): amphiphysin [K12562]
* BIN1 (100018912): amphiphysin [K12562]
* CAV2 (100011724): caveolin 2 [K12958]
* CAV3 (100023521): caveolin 3 [K12959]
* NEDD4L (100022149): neural precursor cell expressed, developmentally down-regulated 4-like, E3 ubiquitin protein ligase [K13305; EC 2.3.2.26]
* 100015543: folate receptor alpha-like [K13649]
* 100015612: folate receptor alpha-like [K13649]
* 100015645: folate receptor alpha-like [K13649]
* PIP5KL1 (100012245): phosphatidylinositol-4-phosphate 5-kinase like 1 [K13712; EC 2.7.1.68]
* CHMP7 (100030671): charged multivesicular body protein 7 [K15053]
* ACTR2 (100033310): ARP2 actin related protein 2 homolog [K17260]
* SNX2 (100014288): sorting nexin-1/2 [K17917]
* SNX1 (100017194): sorting nexin-1/2 [K17917]
* SNX12 (100013550): sorting nexin-3/12 [K17918]
* SNX3 (100021642): sorting nexin-3/12 [K17918]
* SNX4 (100020989): sorting nexin-4 [K17919]
* SNX6 (100015029): sorting nexin-5/6/32 [K17920]
* SNX32 (100029936): sorting nexin-5/6/32 [K17920]
* SNX5 (100033258): sorting nexin-5/6/32 [K17920]
* CYTH4 (100017558): cytohesin 4 [K18441]
* CYTH3 (100027123): cytohesin 3 [K18441]
* CYTH1 (100618239): cytohesin 1 [K18441]
* ARFGEF1 (100021190): brefeldin A-inhibited guanine nucleotide-exchange protein [K18442]
* ARFGEF2 (100029328): brefeldin A-inhibited guanine nucleotide-exchange protein [K18442]
* GBF1 (100023096): Golgi-specific brefeldin A-resistance guanine nucleotide exchange factor 1 [K18443]
* WASHC1 (100020606): WASH complex subunit 1 [K18461]
* WASHC2C (100027429): WASH complex subunit 2 [K18462]
* WASHC3 (100014429): WASH complex subunit 3 [K18463]
* WASHC5 (100026267): WASH complex subunit 5 [K18464]
* WASHC4 (100015278): WASH complex subunit 4 [K18465]
* VPS26B (100017729): vacuolar protein sorting-associated protein 26A/B [K18466]
* VPS26A (100031336): vacuolar protein sorting-associated protein 26A/B [K18466]
* VPS29 (100020233): vacuolar protein sorting-associated protein 29 [K18467]
* VPS35 (100015669): vacuolar protein sorting-associated protein 35 [K18468]
* ACTR3 (100015343): ARP3 actin related protein 3 homolog [K18584]
* ACTR3B (100019380): ARP3 actin related protein 3 homolog B [K18584]
* 100020001: protein kinase [K18952; EC 2.7.11.13]
* 100020306: protein kinase [K18952; EC 2.7.11.13]
* PRKCZ (100030202): protein kinase [K18952; EC 2.7.11.13]
* 100617582: protein kinase [K18952; EC 2.7.11.13]
* 103103873: mucin-16-like [K18952; EC 2.7.11.13]
* SPART (100027063): spartin [K19366]
* SPG21 (100017649): maspardin [K19367]
* ZFYVE27 (100016126): protrudin [K19368]
* WIPF2 (100015442): WAS/WASL-interacting protein [K19475]
* WIPF1 (100018809): WAS/WASL-interacting protein [K19475]
* WIPF3 (100032563): WAS/WASL-interacting protein [K19475]
* IST1 (100619089): IST1, ESCRT-III associated factor [K19476]
* SH3GLB2 (100012439): endophilin-B2 [K21269]
* CBLC (100023698): Cbl proto-oncogene [K22518; EC 2.3.2.27]
* WASL (100013566): Wiskott-Aldrich syndrome like [K23612]
* CHMP4C (100019198): charged multivesicular body protein 4C [K24782]

[Compounds on the reference map, across all species]
ATP; ADP; Folate; 1-Phosphatidyl-1D-myo-inositol 3-phosphate; 1-Phosphatidyl-D-myo-inositol 4,5-bisphosphate; Phosphatidylinositol-3,4,5-trisphosphate; GM1
